Carotenoid biosynthesis - Ketogulonicigenium robustum
KEGG pathway kro00906
Organism: Ketogulonicigenium robustum (Prokaryotes > Bacteria > Alphaproteobacteria > Ketogulonicigenium)
Projected from a reference pathway through KEGG orthologs, so not all of it need apply to this organism.
Class: Metabolism > Metabolism of terpenoids and polyketides

Reactions:
* Geranylgeranyl diphosphate => Prephytoene diphosphate. 2 Geranylgeranyl diphosphate <=> Diphosphate + Prephytoene diphosphate (R02065, EC 2.5.1.32). Catalysed by 15-cis-phytoene synthase: BVG79_00838.
* Prephytoene diphosphate => 15-cis-Phytoene. Prephytoene diphosphate <=> Diphosphate + 15-cis-Phytoene (R04218, EC 2.5.1.32). Catalysed by 15-cis-phytoene synthase: BVG79_00838.
* Prephytoene diphosphate => 15-cis-Phytoene. Prephytoene diphosphate <=> all-trans-Phytoene + Diphosphate (R07270, EC 2.5.1.32). Catalysed by 15-cis-phytoene synthase: BVG79_00838.
